EBP: predicted functional interactions
Reactome functional interaction network. Organism: Homo sapiens.

EBP has a predicted functional interaction (classifier score) with DHCR24 (0.90), FAXDC2 (0.89).